One subsystem of EMBL GEMs Janthinobacterium agaricidamnosum NBRC 102515 DSM 9628, a genome-scale metabolic model of Janthinobacterium agaricidamnosum NBRC 102515 DSM 9628: 3 reactions and 1 gene.
The model file names no subsystems; reactions are grouped by the subsystem or pathway that their identifiers have in BiGG, VMH, KEGG or MetaCyc, so a group may be only a fragment of its pathway.

- Methanesulfonate + O2 + Flavin mononucleotide reduced => Formaldehyde + FMN + H+ + H2O + Sulfite in the cytosol. FmnRD dependent monooxygenase  methanesulfonate, encoded by WP_038490789.1.
- O2 + Flavin mononucleotide reduced + Hexanesulfonate => FMN + H+ + H2O + Sulfite + Hexanal in the cytosol. FMN dependent monooxygenase  hexanesulfonate, encoded by WP_038490789.1.
- O2 + Taurine + Flavin mononucleotide reduced => FMN + H+ + H2O + Sulfite + Aminoacetaldehyde in the cytosol. FMN dependent monooxygenase  taurine, encoded by WP_038490789.1.

Subsystem: Phosphate and sulfur